# Naphthalene degradation - Paenibacillus chitinolyticus
KEGG pathway pchi00626
Organism: Paenibacillus chitinolyticus (Prokaryotes > Bacteria > Bacilli > Paenibacillus)
Derived from the reference map by orthology, which does not show that the pathway is active here.
Class: Metabolism > Xenobiotics biodegradation and metabolism

Reactions
- 1-Hydroxymethylnaphthalene => 1-Naphthaldehyde. 1-Hydroxymethylnaphthalene + NAD+ <=> 1-Naphthaldehyde + NADH + H+ (R06917, EC 1.1.1.1). Catalysed by acetaldehyde dehydrogenase / alcohol dehydrogenase: PC41400_23230.
- (2-Naphthyl)methanol => 2-Naphthaldehyde. (2-Naphthyl)methanol + NAD+ <=> 2-Naphthaldehyde + NADH + H+ (R06927, EC 1.1.1.1). Catalysed by acetaldehyde dehydrogenase / alcohol dehydrogenase: PC41400_23230.
